A KEGG organism pathway
Organism: Polymorphobacter sp. PAMC 29334 (Prokaryotes > Bacteria > Alphaproteobacteria > Polymorphobacter)
Genes are placed on KEGG's reference pathway by orthology. The organism may not use every step.
Only part of this genome's gene assignments is listed here.

Reactions
- D-Glucose 1-phosphate => UDP-glucose. UTP + D-Glucose 1-phosphate <=> Diphosphate + UDP-glucose (R00289, EC 2.7.7.9). Catalysed by UTP--glucose-1-phosphate uridylyltransferase: KZX46_08290.
- D-Glucose 1-phosphate <=> D-Glucose 6-phosphate (R08639, EC 5.4.2.2). Catalysed by phosphoglucomutase: pgm (KZX46_01745), pgm (KZX46_17910).
- D-Glucose 1-phosphate => CDP-glucose. CTP + D-Glucose 1-phosphate <=> Diphosphate + CDP-glucose (R00956, EC 2.7.7.33). Catalysed by glucose-1-phosphate cytidylyltransferase: rfbF (KZX46_08405).
- D-Glucose => D-Glucose 6-phosphate. ATP + D-Glucose <=> ADP + D-Glucose 6-phosphate (R00299, EC 2.7.1.2). Catalysed by glucokinase: glk (KZX46_05440), glk (KZX46_06695).
- alpha,alpha-Trehalose => D-Glucose + beta-D-Glucose 1-phosphate. alpha,alpha-Trehalose + Orthophosphate <=> D-Glucose + beta-D-Glucose 1-phosphate (R02727, EC 2.4.1.64). Catalysed by alpha,alpha-trehalose phosphorylase: pgmB (KZX46_12985).
- beta-D-Glucose 1-phosphate <=> D-Glucose 6-phosphate (R11310, EC 5.4.2.6). Catalysed by beta-phosphoglucomutase: pgmB.
- D-Glucose 6-phosphate <=> D-Fructose 6-phosphate (R00771, EC 5.3.1.9). Catalysed by glucose-6-phosphate isomerase: pgi (KZX46_01720), pgi (KZX46_14745).
- Maltose => D-Glucose. Maltose + H2O <=> 2 D-Glucose (R00028, EC 3.2.1.20). Catalysed by alpha-glucosidase: KZX46_13710.
- Sucrose => D-Glucose + D-Fructose. Sucrose + H2O <=> D-Fructose + D-Glucose (R00801, EC 3.2.1.20). Catalysed by alpha-glucosidase: KZX46_13710.

The pathway described above: Starch and sucrose metabolism - Polymorphobacter sp. PAMC 29334
KEGG pathway poq00500
Class: Metabolism > Carbohydrate metabolism
